A KEGG organism pathway
Organism: Acidilobus saccharovorans (Prokaryotes > Archaea > Thermoproteota > Acidilobus)
Genes are placed on KEGG's reference pathway by orthology. The organism may not use every step.
Only part of this genome's gene assignments is listed here.

Reactions:
* Acrylic acid => Propenoyl-CoA. Acetyl-CoA + Acrylic acid <=> Acetate + Propenoyl-CoA (R05509, EC 2.8.3.12). Catalysed by glutaconate CoA-transferase, subunit A: ASAC_0459; glutaconate CoA-transferase, subunit B: ASAC_0460.
* Lactoyl-CoA => (S)-Lactate. Lactoyl-CoA + Acetate <=> (S)-Lactate + Acetyl-CoA (R05508, EC 2.8.3.1). Catalysed by propionate CoA-transferase: ASAC_0546.

Name of this pathway: Styrene degradation - Acidilobus saccharovorans
KEGG pathway asc00643
Class: Metabolism > Xenobiotics biodegradation and metabolism
